Gut microbiome atlas model msp_1235: Amino sugar and nucleotide sugar metabolism
Organism: unclassified Clostridiales 2 (metagenomic species pangenome msp_1235)
7 reactions.
The model file names no subsystems; reactions are grouped by the subsystem or pathway that their identifiers have in BiGG, VMH, KEGG or MetaCyc, so a group may be only a fragment of its pathway.

1. Hexosaminidase (rxn00016), EC 3.2.1.52
   H2O + Chitobiose => 2 N-Acetyl-D-glucosamine  (cytosol)

2. D-Glucosamine 1-phosphate 1,6-phosphomutase (rxn01485), EC 5.4.2.10, 5.4.2.2
   D-Glucosamine1-phosphate <=> D-Glucosamine phosphate  (cytosol)

3. Acetyl-CoA:D-glucosamine-1-phosphate N-acetyltransferase (rxn03638), EC 2.3.1.157, 2.3.1.4
   Acetyl-CoA + D-Glucosamine1-phosphate => CoA + H+ + N-Acetyl-D-glucosamine1-phosphate  (cytosol)

4. UTP:N-acetyl-alpha-D-glucosamine-1-phosphate uridylyltransferase (rxn00293), EC 2.7.7.23
   UTP + N-Acetyl-D-glucosamine1-phosphate <=> PPi + UDP-N-acetylglucosamine  (cytosol)

5. Phosphoenolpyruvate:UDP-N-acetyl-D-glucosamine (rxn00461), EC 2.5.1.7
   UDP-N-acetylglucosamine + Phosphoenolpyruvate <=> Phosphate + H+ + UDP-N-acetylglucosamine enolpyruvate  (cytosol)

6. UDP-N-acetylmuramate:NADP+ oxidoreductase (rxn02284), EC 1.1.1.158
   NADH + H+ + UDP-N-acetylglucosamine enolpyruvate => NAD + UDP-MurNAc  (cytosol)

7. UDP-N-acetylmuramate:NADP+ oxidoreductase (rxn02285), EC 1.1.1.158
   NADPH + H+ + UDP-N-acetylglucosamine enolpyruvate => NADP + UDP-MurNAc  (cytosol)